Organism: Homo sapiens

Components:
1. RPS11 (Small ribosomal subunit protein uS17, UniProt P62280)
2. BRSK2 (Serine/threonine-protein kinase BRSK2, UniProt Q8IWQ3)

hu.MAP: huMAP3_13001.1
Evidence: machine learning method evidence used in automatic assertion (ECO:0008004)

Complex: Predicted complex BRSK2-RPS11
Complex Portal accession: CPX-25004